Purine nucleoside salvage in Lutispora thermophila DSM 19022

Class: Purine metabolism. Proteins placed by automatic annotation (unreviewed entries).

Member: purine-nucleoside phosphorylase (EC 2.4.2.1). Genes: SAMN02745176_02481 (A0A1M6GQE9)
  a purine D-ribonucleoside + phosphate = a purine nucleobase + alpha-D-ribose 1-phosphate [RHEA:19805]
Member: purine-nucleoside phosphorylase (EC 2.4.2.1). Genes: SAMN02745176_01845 (A0A1M6F6H0), SAMN02745176_01846 (A0A1M6F6J0)
  a purine 2'-deoxy-D-ribonucleoside + phosphate = a purine nucleobase + 2-deoxy-alpha-D-ribose 1-phosphate [RHEA:36431]
